One subsystem of Lelliottia_amnigena_S31_bc31_testmultiplegenomes (TheMEMOLab/SalmonMicrobialGenomeAtlas_SMGA), a genome-scale metabolic model of Lelliottia amnigena: 36 reactions and 61 genes.

1. 5-deoxyadenosine nuclosidase
   5-Deoxyadenosine + H2O => 5-deoxyribose + Adenine  (cytosol)

2. acetylglutamate kinase, EC 2.7.2.8
   N-acetyl-L-glutamate(2-) + ATP => N-acetyl-L-gamma-glutamyl phosphate(3-) + ADP  (cytosol)
   Genes: Lelliottia_amnigena_S31_bc31__testmultiplegenomes.RAST.CDS.2421 or Lelliottia_amnigena_S31_bc31__testmultiplegenomes.RAST.CDS.2420 or Lelliottia_amnigena_S31_bc31__testmultiplegenomes.RAST.CDS.2422

3. Trans-aconitate methyltransferase, EC 2.1.1.144
   trans-Aconitate + S-Adenosyl-L-methionine => E-3-carboxy-2-pentenedioate 6-methyl ester + S-Adenosyl-L-homocysteine  (cytosol)
   Genes: Lelliottia_amnigena_S31_bc31__testmultiplegenomes.RAST.CDS.4992 or Lelliottia_amnigena_S31_bc31__testmultiplegenomes.RAST.CDS.4991

4. acetylornithine transaminase, EC 2.6.1.11
   N(2)-acetyl-L-ornithine + 2-Oxoglutarate <=> 2-acetamido-5-oxopentanoate + L-glutamate  (cytosol)
   Genes: Lelliottia_amnigena_S31_bc31__testmultiplegenomes.RAST.CDS.2825

5. glutamate 5-kinase, EC 2.7.2.11
   ATP + L-glutamate => ADP + L-Glutamate 5-phosphate  (cytosol)
   Genes: Lelliottia_amnigena_S31_bc31__testmultiplegenomes.RAST.CDS.735 or Lelliottia_amnigena_S31_bc31__testmultiplegenomes.RAST.CDS.736

6. Glutamate-5-semialdehyde dehydrogenase, reversible
   L-Glutamate 5-phosphate + H+ + NADPH <=> L-Glutamate 5-semialdehyde + NADP+ + phosphate  (cytosol)
   Genes: Lelliottia_amnigena_S31_bc31__testmultiplegenomes.RAST.CDS.733 or Lelliottia_amnigena_S31_bc31__testmultiplegenomes.RAST.CDS.734

7. Adenosylmethionine Decarboxylase, EC 4.1.1.50
   S-Adenosyl-L-methionine + H+ => S-Adenosylmethioninamine + CO2  (cytosol)
   Genes: Lelliottia_amnigena_S31_bc31__testmultiplegenomes.RAST.CDS.919

8. allophanate hydrolase, EC 3.5.1.54
   Allophanate + H2O + 3 H+ => 2 CO2 + 2 Ammonium  (cytosol)
   Genes: (Lelliottia_amnigena_S31_bc31__testmultiplegenomes.RAST.CDS.51 or Lelliottia_amnigena_S31_bc31__testmultiplegenomes.RAST.CDS.52) and Lelliottia_amnigena_S31_bc31__testmultiplegenomes.RAST.CDS.53

9. amidase, EC 3.5.1.4
   4-Guanidinobutanamide + H2O => 4-Guanidinobutanoate + Ammonium  (cytosol)
   Genes: Lelliottia_amnigena_S31_bc31__testmultiplegenomes.RAST.CDS.771 or Lelliottia_amnigena_S31_bc31__testmultiplegenomes.RAST.CDS.155 or Lelliottia_amnigena_S31_bc31__testmultiplegenomes.RAST.CDS.770

10. amidase, EC 3.5.1.11, 3.5.1.4
   H2O + 2-Phenylacetamide => Ammonium + phenylacetate  (cytosol)
   Genes: Lelliottia_amnigena_S31_bc31__testmultiplegenomes.RAST.CDS.770 or Lelliottia_amnigena_S31_bc31__testmultiplegenomes.RAST.CDS.771 or Lelliottia_amnigena_S31_bc31__testmultiplegenomes.RAST.CDS.155

11. amidase, EC 3.5.1.4
   Acetamide + H2O => Acetate + Ammonium  (cytosol)
   Genes: Lelliottia_amnigena_S31_bc31__testmultiplegenomes.RAST.CDS.155 or Lelliottia_amnigena_S31_bc31__testmultiplegenomes.RAST.CDS.771 or Lelliottia_amnigena_S31_bc31__testmultiplegenomes.RAST.CDS.770

12. amidase, EC 3.5.1.4
   Acrylamide + H2O => acrylate + Ammonium  (cytosol)
   Genes: Lelliottia_amnigena_S31_bc31__testmultiplegenomes.RAST.CDS.770 or Lelliottia_amnigena_S31_bc31__testmultiplegenomes.RAST.CDS.155 or Lelliottia_amnigena_S31_bc31__testmultiplegenomes.RAST.CDS.771

13. Arginine deiminase
   L-arginine + H2O => L-citrulline + Ammonium  (cytosol)
   Genes: Lelliottia_amnigena_S31_bc31__testmultiplegenomes.RAST.CDS.1348

14. arginine decarboxylase, EC 4.1.1.19
   L-arginine + H+ => agmatinium(2+) + CO2  (cytosol)
   Genes: Lelliottia_amnigena_S31_bc31__testmultiplegenomes.RAST.CDS.3503

15. agmatinase, EC 3.5.3.11
   agmatinium(2+) + H2O => Putrescine + Urea  (cytosol)
   Genes: Lelliottia_amnigena_S31_bc31__testmultiplegenomes.RAST.CDS.3504

16. Putrescine Transaminase, EC 2.6.1.29, 2.6.1.82
   2-Oxoglutarate + Putrescine => 4-Aminobutanal + L-glutamate  (cytosol)
   Genes: Lelliottia_amnigena_S31_bc31__testmultiplegenomes.RAST.CDS.3235 or Lelliottia_amnigena_S31_bc31__testmultiplegenomes.RAST.CDS.3234 or Lelliottia_amnigena_S31_bc31__testmultiplegenomes.RAST.CDS.3233

17. urease, EC 3.5.1.5
   H2O + 2 H+ + Urea => CO2 + 2 Ammonium  (cytosol)
   Genes: (Lelliottia_amnigena_S31_bc31__testmultiplegenomes.RAST.CDS.3264 and (Lelliottia_amnigena_S31_bc31__testmultiplegenomes.RAST.CDS.3266 or Lelliottia_amnigena_S31_bc31__testmultiplegenomes.RAST.CDS.3265) and Lelliottia_amnigena_S31_bc31__testmultiplegenomes.RAST.CDS.3263 and (Lelliottia_amnigena_S31_bc31__testmultiplegenomes.RAST.CDS.3271 or Lelliottia_amnigena_S31_bc31__testmultiplegenomes.RAST.CDS.3272)) or ((Lelliottia_amnigena_S31_bc31__testmultiplegenomes.RAST.CDS.3268 or Lelliottia_amnigena_S31_bc31__testmultiplegenomes.RAST.CDS.3267) and Lelliottia_amnigena_S31_bc31__testmultiplegenomes.RAST.CDS.3269 and Lelliottia_amnigena_S31_bc31__testmultiplegenomes.RAST.CDS.3270)

18. Arginine succinyltransferase, EC 2.3.1.109
   L-arginine + Succinyl-CoA => CoA + H+ + N2-Succinyl-L-arginine  (cytosol)
   Genes: Lelliottia_amnigena_S31_bc31__testmultiplegenomes.RAST.CDS.4168 or Lelliottia_amnigena_S31_bc31__testmultiplegenomes.RAST.CDS.4166 or Lelliottia_amnigena_S31_bc31__testmultiplegenomes.RAST.CDS.4167 or Lelliottia_amnigena_S31_bc31__testmultiplegenomes.RAST.CDS.4169

19. Succinylarginine dihydrolase, EC 3.5.3.23
   2 H2O + 2 H+ + N2-Succinyl-L-arginine => CO2 + 2 Ammonium + N2-Succinyl-L-ornithine  (cytosol)
   Genes: Lelliottia_amnigena_S31_bc31__testmultiplegenomes.RAST.CDS.4162

20. Succinylornithine transaminase, EC 2.6.1.81
   2-Oxoglutarate + N2-Succinyl-L-ornithine => L-glutamate + N2-Succinyl-L-glutamate 5-semialdehyde  (cytosol)
   Genes: Lelliottia_amnigena_S31_bc31__testmultiplegenomes.RAST.CDS.4173 or Lelliottia_amnigena_S31_bc31__testmultiplegenomes.RAST.CDS.4170 or Lelliottia_amnigena_S31_bc31__testmultiplegenomes.RAST.CDS.4174 or Lelliottia_amnigena_S31_bc31__testmultiplegenomes.RAST.CDS.4171 or Lelliottia_amnigena_S31_bc31__testmultiplegenomes.RAST.CDS.4172

21. Succinylglutamic semialdehyde dehydrogenase, EC 1.2.1.71
   H2O + NAD+ + N2-Succinyl-L-glutamate 5-semialdehyde => 2 H+ + NADH + N2-Succinyl-L-glutamate  (cytosol)
   Genes: Lelliottia_amnigena_S31_bc31__testmultiplegenomes.RAST.CDS.4163 or Lelliottia_amnigena_S31_bc31__testmultiplegenomes.RAST.CDS.4164 or Lelliottia_amnigena_S31_bc31__testmultiplegenomes.RAST.CDS.4165

22. Succinylglutamate desuccinylase, EC 3.5.1.96
   H2O + N2-Succinyl-L-glutamate => L-glutamate + Succinate  (cytosol)
   Genes: Lelliottia_amnigena_S31_bc31__testmultiplegenomes.RAST.CDS.4161

23. Carbamate kinase, EC 2.7.2.2
   ATP + CO2 + Ammonium <=> ADP + Carbamoyl phosphate + 2 H+  (cytosol)
   Genes: Lelliottia_amnigena_S31_bc31__testmultiplegenomes.RAST.CDS.1349

24. Creatinine iminohydrolase
   creatinine + H2O + H+ <=> N-Methylhydantoin + Ammonium  (cytosol)
   Genes: Lelliottia_amnigena_S31_bc31__testmultiplegenomes.RAST.CDS.2814

25. 2-dehydro-3-deoxy-phosphogluconate aldolase, EC 4.1.3.16, 4.1.3.42
   4-hydroxy-2-oxoglutarate(2-) <=> glyoxylate + Pyruvate  (cytosol)
   Genes: Lelliottia_amnigena_S31_bc31__testmultiplegenomes.RAST.CDS.7784 and Lelliottia_amnigena_S31_bc31__testmultiplegenomes.RAST.CDS.7784

26. methylthioadenosine nucleosidase, EC 3.2.2.16, 3.2.2.9
   5-Methylthioadenosine + H2O => 5-Methylthio-D-ribose + Adenine  (cytosol)
   Genes: Lelliottia_amnigena_S31_bc31__testmultiplegenomes.RAST.CDS.870 and Lelliottia_amnigena_S31_bc31__testmultiplegenomes.RAST.CDS.870

27. 5-methylthioribose kinase, EC 2.7.1.100
   5-Methylthio-D-ribose + ATP => 5-Methylthio-5-deoxy-D-ribose 1-phosphate + ADP + H+  (cytosol)
   Genes: Lelliottia_amnigena_S31_bc31__testmultiplegenomes.RAST.CDS.204

28. 5-Methylthioribose-1-Phosphate Isomerase, EC 5.3.1.23
   5-Methylthio-5-deoxy-D-ribose 1-phosphate <=> 5-Methylthio-5-deoxy-D-ribulose 1-phosphate  (cytosol)
   Genes: Lelliottia_amnigena_S31_bc31__testmultiplegenomes.RAST.CDS.203

29. 5-Methylthio-5-Deoxy-D-Ribulose 1-Phosphate Dehydratase, EC 4.2.1.109
   5-Methylthio-5-deoxy-D-ribulose 1-phosphate => 2,3-diketo-5-methylthio-1-phosphopentane + H2O  (cytosol)
   Genes: Lelliottia_amnigena_S31_bc31__testmultiplegenomes.RAST.CDS.196

30. L-ProlineNADP+ 5-oxidoreductase
   NADP+ + L-proline <=> 1-Pyrroline-5-carboxylate + 2 H+ + NADPH  (cytosol)
   Genes: Lelliottia_amnigena_S31_bc31__testmultiplegenomes.RAST.CDS.668

31. L-ProlineNAD+ 5-Oxidoreductase, EC 1.5.1.2, 1.5.99.8
   NAD+ + L-proline => 1-Pyrroline-5-carboxylate + 2 H+ + NADH  (cytosol)
   Genes: Lelliottia_amnigena_S31_bc31__testmultiplegenomes.RAST.CDS.668

32. Proline Dehydrogenase, EC 1.5.-.-, 1.5.99.8
   FAD + L-proline => 1-Pyrroline-5-carboxylate + FADH2 + H+  (cytosol)
   Genes: Lelliottia_amnigena_S31_bc31__testmultiplegenomes.RAST.CDS.5637 or Lelliottia_amnigena_S31_bc31__testmultiplegenomes.RAST.CDS.5638 or Lelliottia_amnigena_S31_bc31__testmultiplegenomes.RAST.CDS.5639

33. Glutathionylspermidine amidase, EC 3.5.1.-, 3.5.1.78
   Glutathionylspermidine + H2O => Reduced glutathione + Spermidine  (cytosol)
   Genes: Lelliottia_amnigena_S31_bc31__testmultiplegenomes.RAST.CDS.3381

34. Glutathionylspermidine synthetase, EC 6.3.1.8, 6.3.1.9
   ATP + Reduced glutathione + Spermidine => ADP + Glutathionylspermidine + H+ + phosphate  (cytosol)
   Genes: Lelliottia_amnigena_S31_bc31__testmultiplegenomes.RAST.CDS.3381

35. Spermidine acetyltransferase, EC 2.3.1.57
   Acetyl-CoA + Spermidine => N(1)-acetylspermidinium(2+) + CoA + H+  (cytosol)
   Genes: Lelliottia_amnigena_S31_bc31__testmultiplegenomes.RAST.CDS.5198 or Lelliottia_amnigena_S31_bc31__testmultiplegenomes.RAST.CDS.5197

36. Spermidine acetyltransferase (N8), EC 2.3.1.57, 2.6.1.29
   Acetyl-CoA + Spermidine => CoA + H+ + N(8)-acetylspermidinium(2+)  (cytosol)
   Genes: Lelliottia_amnigena_S31_bc31__testmultiplegenomes.RAST.CDS.5197 or Lelliottia_amnigena_S31_bc31__testmultiplegenomes.RAST.CDS.5198

Subsystem: Arginine and proline metabolism